Lactobacillus kisonensis DSM 19906 = JCM 15041 (Tjmoutinho/Lactobacillus): Tryptophan metabolism
Organism: Lentilactobacillus kisonensis DSM 19906 = JCM 15041
3 reactions and 2 genes.
The model file names no subsystems; reactions are grouped by the subsystem or pathway that their identifiers have in BiGG, VMH, KEGG or MetaCyc, so a group may be only a fragment of its pathway.

- H2O + NADP + 5-(2'-Formylethyl)-4,6-dihydroxypicolinate <-> NADPH + 2 H+ + 5-(2'-Carboxyethyl)-4,6-dihydroxypicolinate in the cytosol. rxn03366 (EC 1.2.1.-), encoded by 1423766_._4_._peg_._2198.
- H2O + NAD + 5-(2'-Formylethyl)-4,6-dihydroxypicolinate <-> NADH + 2 H+ + 5-(2'-Carboxyethyl)-4,6-dihydroxypicolinate in the cytosol. rxn03365 (EC 1.2.1.-), encoded by 1423766_._4_._peg_._2198.
- H2O + Indole-3-acetamide -> NH3 + Indoleacetate in the cytosol. Indole-3-acetamide amidohydrolase (EC 3.5.1.4), encoded by 1423766_._4_._peg_._2855.

Genes: 1423766_._4_._peg_._2198, 1423766_._4_._peg_._2855